2-deoxy-D-ribose 1-phosphate degradation in Spiroplasma floricola 23-6

Class: Carbohydrate degradation. Proteins placed by automatic annotation (unreviewed entries).

Sub-pathway: D-glyceraldehyde 3-phosphate and acetaldehyde from 2-deoxy-alpha-D-ribose 1-phosphate
Step 2 of 2: deoxyribose-phosphate aldolase (EC 4.1.2.4). Genes: deoC (SFLOR_v1c04730, A0A2K8SDU7)
  2-deoxy-D-ribose 5-phosphate = D-glyceraldehyde 3-phosphate + acetaldehyde [RHEA:12821]
